Protein neddylation in Laetiporus sulphureus 93-53

Class: Protein modification. Proteins placed by automatic annotation (unreviewed entries).

Other members. Genes: LAESUDRAFT_709013 (A0A165B6A6), LAESUDRAFT_695128 (A0A165FXA3)
